Organism: Mus musculus (translated from human by orthology)
Evidence: text mining, prediction, high-throughput screens or automatic expansion of pathway diagrams; not curated as such by hand

Text-mined or predicted regulation:
1. Transcription factors without a cited paper, each regulates transcription of [this gene product]: E2f4, Ets1, Foxp1, Mitf, Tfap2c [PAZAR, DoRothEA confidence D]; Jund, Yy1 [ENCODE-proximal]; Stat5b [ReMap, DoRothEA confidence D]

Target: Tmem39a
Identifier: Q9CYC3
Protein name: Transmembrane protein 39A